Chorismate biosynthesis in Thermogemmata fonticola

Class: Metabolic intermediate biosynthesis. Proteins placed by automatic annotation (unreviewed entries).

Sub-pathway: chorismate from D-erythrose 4-phosphate and phosphoenolpyruvate
Step 2 of 7: 3-dehydroquinate synthase (EC 4.2.3.4). Genes: aroB (H0921_03570, A0A7V8VCG8)
  7-phospho-2-dehydro-3-deoxy-D-arabino-heptonate = 3-dehydroquinate + phosphate [RHEA:21968]
Step 4 of 7: shikimate dehydrogenase (NADP(+)) (EC 1.1.1.25). Genes: aroE (H0921_04305, A0A7V9AAU6)
  shikimate + NADP(+) = 3-dehydroshikimate + NADPH + H(+) [RHEA:17737]
Step 5 of 7: shikimate kinase (EC 2.7.1.71). Genes: aroL (H0921_04310, A0A7V9AAY5)
  shikimate + ATP = 3-phosphoshikimate + ADP + H(+) [RHEA:13121]
Step 6 of 7: 3-phosphoshikimate 1-carboxyvinyltransferase (EC 2.5.1.19). Genes: aroA (H0921_01725, A0A7V8VBV6)
  3-phosphoshikimate + phosphoenolpyruvate = 5-O-(1-carboxyvinyl)-3-phosphoshikimate + phosphate [RHEA:21256]
Step 7 of 7: chorismate synthase (EC 4.2.3.5). Genes: aroC (H0921_07170, A0A7V9ABG9)
  5-O-(1-carboxyvinyl)-3-phosphoshikimate = chorismate + phosphate [RHEA:21020]
